Organism: Saccharomyces arboricola H-6. Proteins placed by automatic annotation (unreviewed entries).

Sub-pathway: sulfite from sulfate
Step 1 of 3: sulfate adenylyltransferase (EC 2.7.7.4). Genes: MET3 (SU7_1824, J8Q2Z5)
  sulfate + ATP + H(+) = adenosine 5'-phosphosulfate + diphosphate [RHEA:18133]
Step 2 of 3: adenylyl-sulfate kinase (EC 2.7.1.25). Genes: SU7_2039 (J8Q2N6)
  adenosine 5'-phosphosulfate + ATP = 3'-phosphoadenylyl sulfate + ADP + H(+) [RHEA:24152]

Pathway: hydrogen sulfide biosynthesis (sulfur metabolism) in Saccharomyces arboricola H-6.
